Organism: Chara braunii
Source: MapMan bin assignment (PLAZA 5.0)

Genes assigned to this bin (1):
- CBR_g19149

MapMan bin: Vesicle trafficking > post-Golgi trafficking > vesicle tethering > RAB-GTPase activities > D-class RAB GTPase
Identifier: 22.3.4.1.4
Parent bin: Vesicle trafficking > post-Golgi trafficking > vesicle tethering > RAB-GTPase activities
